# Photosynthesis > carbon dioxide-bicarbonate interconversion > alpha-type carbonic anhydrase

Organism: Beta vulgaris
Source: MapMan bin assignment (PLAZA 5.0)

Genes assigned to this bin (5):
EL10Ac7g16674 EL10Ac7g16672 EL10Ac7g16912 EL10Ac7g16678 EL10Ac7g16910

Identifier: 1.5.1
Parent bin: Photosynthesis > carbon dioxide-bicarbonate interconversion
